DUMP biosynthesis in Aspergillus awamori

Class: Pyrimidine metabolism. Proteins placed by automatic annotation (unreviewed entries).

Sub-pathway: dUMP from dCTP (dUTP route)
Step 2 of 2: dUTP diphosphatase (EC 3.6.1.23). Genes: AAWM_09596 (A0A401L566)
  dUTP + H2O = dUMP + diphosphate + H(+) [RHEA:10248]
